# RNA processing > RNA surveillance > mRNA deadenylation-dependent decay > mRNA decapping complex > scaffold component VCS

Organism: Hordeum vulgare
Source: MapMan bin assignment (PLAZA 5.0)

Genes assigned to this bin (2):
- Horvu_MOREX_6H01G441500
- Horvu_MOREX_7H01G267500

Identifier: 16.4.2.2.4
Parent bin: RNA processing > RNA surveillance > mRNA deadenylation-dependent decay > mRNA decapping complex
